EMBL GEMs Treponema brennaborense DSM 12168: Glutamate metabolism
Organism: Treponema brennaborense DSM 12168
5 reactions and 9 genes.
The model file names no subsystems; reactions are grouped by the subsystem or pathway that their identifiers have in BiGG, VMH, KEGG or MetaCyc, so a group may be only a fragment of its pathway.

1. Glutamine synthetase (GLNS), EC 6.3.1.2
   ATP + L-Glutamate + Ammonium → ADP + L-Glutamine + H+ + Phosphate  (cytosol)
   Genes: WP_013757564.1 or WP_013757851.1

2. Glutamate synthase  NADH2 (GLUSx), EC 1.4.1.14
   2-Oxoglutarate + L-Glutamine + H+ + NADH → 2 L-Glutamate + NAD+  (cytosol)
   Genes: WP_013757835.1 and WP_013757836.1 and WP_013757837.1 and WP_013757838.1 and WP_013757839.1

3. Glutamate dehydrogenase  NAD (GLUDxi), EC 1.4.1.4
   L-Glutamate + H2O + NAD+ → 2-Oxoglutarate + H+ + NADH + Ammonium  (cytosol)
   Genes: WP_013757675.1

4. Glutamate dehydrogenase (NADP) (GLUDy), EC 1.4.1.4
   L-Glutamate + H2O + NADP+ ⇌ 2-Oxoglutarate + H+ + NADPH + Ammonium  (cytosol)
   Genes: WP_013757675.1

5. Glutamate synthase (NADPH) (GLUSy), EC 1.4.1.13
   2-Oxoglutarate + L-Glutamine + H+ + NADPH → 2 L-Glutamate + NADP+  (cytosol)
   Genes: WP_013757836.1 and WP_013759435.1

Genes: WP_013757564.1, WP_013757851.1, WP_013757675.1, WP_013757835.1, WP_013757836.1, WP_013757837.1, WP_013757838.1, WP_013757839.1, WP_013759435.1